N(7)-methylguanine-tRNA biosynthesis in Mammaliicoccus stepanovicii

Class: tRNA modification. Proteins placed by automatic annotation (unreviewed entries).

Member: tRNA (guanine(46)-N(7))-methyltransferase (EC 2.1.1.33). Genes: trmB (SAMEA4384403_00989, A0A239YYW7)
  guanosine(46) in tRNA + S-adenosyl-L-methionine = N(7)-methylguanosine(46) in tRNA + S-adenosyl-L-homocysteine [RHEA:42708]
